phaeogem Fistulifera solaris: 3,8-divinyl-chlorophyllide a biosynthesis II (anaerobic)
Organism: Fistulifera solaris
4 reactions and 16 genes.

reaction | equation | compartment | EC | gene rule | PMID
magnesium chelatase subunit D | ATP + protoporphyrin IX + Mg2+ + H2O -> 3 H+ + Mg-protoporphyrin + phosphate + ADP | cytosol | - | (FisN_1Hh084 and FisN_1Lh084) or (FisN_10Hh051 and FisN_10Lh051) or (FisN_10Lh272 and FisN_10Hh272) | -
magnesium-protoporphyrin O-methyltransferase | S-adenosyl-L-methionine + Mg-protoporphyrin -> S-adenosyl-L-homocysteine + magnesium-protoporphyrin IX 13-monomethyl ester | cytosol | - | FisN_7Lh133 and FisN_7Hh133 | -
uroporphyrinogen decarboxylase | uroporphyrinogen-III + 4 H+ -> coproporphyrinogen III + 4 CO2 | cytosol | - | (FisN_8Hh174 and FisN_8Lh174) or (FisN_8Lh243 and FisN_8Hh243) or (FisN_16Hh066 and FisN_16Lh066) | -
oxygen-independent coproporphyrinogen III oxidase | 2 S-adenosyl-L-methionine + coproporphyrinogen III -> 2 CO2 + 2 L-methionine + 2 5'-deoxyadenosine + protoporphyrinogen IX | cytosol | - | FisN_1Hh242 and FisN_1Lh242 | -

Genes: FisN_1Hh242, FisN_1Lh242, FisN_7Lh133, FisN_7Hh133, FisN_1Hh084, FisN_1Lh084, FisN_10Hh051, FisN_10Lh051, FisN_10Lh272, FisN_10Hh272, FisN_8Hh174, FisN_8Lh174, FisN_8Lh243, FisN_8Hh243, FisN_16Hh066, FisN_16Lh066